Methylorubrum extorquens DM4

Carbohydrate-active enzymes of this genome, by CAZy family (locus or protein name [GenBank protein]).
Taxonomy ID: 661410
Lineage: cellular organisms; Bacteria; Pseudomonadati; Pseudomonadota; Alphaproteobacteria; Hyphomicrobiales; Methylobacteriaceae; Methylorubrum; Methylorubrum extorquens
Glycoside Hydrolases (GH) in 38 proteins; GlycosylTransferases (GT) in 68 proteins; Carbohydrate Esterases (CE) in 3 proteins; Carbohydrate-Binding Modules (CBM) in 8 proteins

GH3
  METDI3242 [CAX24894.1]
  METDI4201 [CAX25833.1]
GH8
  METDI2019 [CAX23607.1]
GH13
  METDI2793 [CAX24450.1]
  METDI3487 (fragment) [CAX25130.1]
GH13+GH13
  METDI3475 [CAX25118.1]
GH15
  METDI5327 [CAX26940.1]
  METDI1858 [CAX23448.1]
  METDI5537 [CAX27143.1]
GH23
  METDI1345 [CAX22954.1]
  METDI3092 [CAX24744.1]
  METDI3287 [CAX24937.1]
  METDI3977 [CAX25612.1]
  METDI3437 [CAX25083.1]
  METDI2692 [CAX24351.1]
GH24
  METDI2074 [CAX23656.1]
GH25
  METDI4886 [CAX26500.1]
GH65
  METDI0534 [CAX22191.1]
  METDI0332 [CAX21997.1]
GH77+GH13
  METDI3474 [CAX25117.1]
GH102
  METDI2226 [CAX23827.1]
GH103
  METDI3831 [CAX25468.1]
  METDI5790 [CAX27391.1]
  METDI4064 [CAX25698.1]
  METDI1529 [CAX23126.1]
GH176
  METDI1426 [CAX23033.1]
  METD_I2293 [CAX23895.1]
GH186
  METD_I2811 (MdoG) [CAX24468.1]
  METD_I3623 [CAX25263.1]
  METD_I4676 [CAX26298.1]
GHnc
  METDI4268 [CAX25899.1]
  METDI0613 [CAX22263.1]
GT1
  METDI2904 [CAX24559.1]
GT2
  METDI5173 [CAX26786.1]
  METDI0982 [CAX22605.1]
  METDI1817 [CAX23407.1]
  METDI0566 [CAX22218.1]
  METDI4093 [CAX25726.1]
  METDI5215 [CAX26828.1]
  METDI1699 [CAX23296.1]
  METDI4013 [CAX25648.1]
  METDI0567 [CAX22219.1]
  METDI2017 (CelA) [CAX23605.1]
  METDI0224 [CAX21893.1]
  METDI5353 [CAX26966.1]
  METDI1740 [CAX23334.1]
  METDI3624 [CAX25264.1]
  METDI4094 [CAX25727.1]
  METDI4238 [CAX25869.1]
  METDI4677 [CAX26299.1]
  METDI4998 [CAX26612.1]
GT2+GT2
  METDI5262 [CAX26875.1]
  METDI2711 [CAX24370.1]
GT2+GT4
  METDI0969 [CAX22592.1]
GT2+GTnc
  METDI2994 [CAX24648.1]
GT4
  METDI0080 [CAX21755.1]
  METDI0085 [CAX21760.1]
  METDI2291 [CAX23893.1]
  METDI2737 [CAX24395.1]
  METDI2294 [CAX23896.1]
  METDI3001 [CAX24655.1]
  METDI3002 [CAX24656.1]
  METDI2476 [CAX24117.1]
  METDI5674 [CAX27278.1]
  METDI3444 [CAX25090.1]
  METDI3189 [CAX24841.1]
  METDI0081 [CAX21756.1]
  METDI0133 [CAX21807.1]
  METDI2542 [CAX24195.1]
  METDI0079 [CAX21754.1]
  METDI1818 [CAX23408.1]
  METDI5548 [CAX27154.1]
  METDI5638 [CAX27242.1]
GT4+GT4
  METDI2028 [CAX23610.1]
GT5
  METDI2792 (GlgA) [CAX24449.1]
GT19
  METDI5731 (LpxB) [CAX27335.1]
GT20
  METDI2215 (OtsA) [CAX23816.1]
GT21
  METDI4258 [CAX25889.1]
  METDI0697 [CAX22341.1]
GT26
  METDI5126 [CAX26741.1]
  METDI5673 [CAX27277.1]
GT28
  METDI3711 (MurG) [CAX25350.1]
GT30
  METDI3739 [CAX25378.1]
GT35
  METDI2794 (GlgP) [CAX24451.1]
GT41
  METDI3576 [CAX25218.1]
GT51
  METDI1831 [CAX23421.1]
  METDI4661 [CAX26283.1]
  METDI3260 (MgtA) [CAX24911.1]
  METDI2054 (PbpC) [CAX23636.1]
  METDI0689 [CAX22333.1]
  METDI5833 (PbpC) [CAX27431.1]
  METDI1071 [CAX22690.1]
GT107
  METD_I3267 [CAX24918.1]
GT119
  METD_I3710 (FtsW) [CAX25349.1]
GTnc
  METDI0970 [CAX22593.1]
  METDI2256 [CAX23857.1]
  METDI3722 [CAX25361.1]
GTnc+CBM47
  MeFLD / METDI5556 [CAX27162.1]
CE4
  METDI2418 [CAX24029.1]
CE9
  METDI5329 [CAX26942.1]
CE11
  METDI3720 (LpxC) [CAX25359.1]
CBM48+GH13
  METDI3473 [CAX25116.1]
  METDI2214 (GlgX) [CAX23815.1]
  METDI3922 (GlgX) [CAX25558.1]
  METDI3486 (GlgB) [CAX25129.1]
  METDI1617 (GlgX) [CAX23214.1]
CBM57+CBM57+CBM57+CBMnc
  METDI5118 [CAX26733.1]